# Valine, leucine and isoleucine degradation - Rubrobacter xylanophilus
KEGG pathway rxy00280
Organism: Rubrobacter xylanophilus (Prokaryotes > Bacteria > Actinomycetota > Rubrobacter)
Projected from a reference pathway through KEGG orthologs, so not all of it need apply to this organism.
Class: Metabolism > Amino acid metabolism

Leucine degradation, leucine => acetoacetate + acetyl-CoA (module M00036, partly present):
Step 1: L-Leucine <=> 4-Methyl-2-oxopentanoate. L-Leucine + 2-Oxoglutarate <=> 4-Methyl-2-oxopentanoate + L-Glutamate (R01090, EC 2.6.1.42). Catalysed by branched-chain amino acid aminotransferase: Rxyl_0760, Rxyl_3128.
Step 2: 4-Methyl-2-oxopentanoate + Enzyme N6-(lipoyl)lysine => [Dihydrolipoyllysine-residue (2-methylpropanoyl)transferase] S-(3-methylbutanoyl)dihydrolipoyllysine. 4-Methyl-2-oxopentanoate + Thiamin diphosphate <=> 3-Methyl-1-hydroxybutyl-ThPP + CO2 (R07601, EC 1.2.4.4). Catalysed by 2-oxoisovalerate dehydrogenase E1 component subunit alpha: Rxyl_2480; 2-oxoisovalerate dehydrogenase E1 component subunit beta: Rxyl_2479. Then: 3-Methyl-1-hydroxybutyl-ThPP + Enzyme N6-(lipoyl)lysine <=> [Dihydrolipoyllysine-residue (2-methylpropanoyl)transferase] S-(3-methylbutanoyl)dihydrolipoyllysine + Thiamin diphosphate (R07602, EC 1.2.4.4). Catalysed by 2-oxoisovalerate dehydrogenase E1 component subunit alpha: Rxyl_2480; 2-oxoisovalerate dehydrogenase E1 component subunit beta: Rxyl_2479.
Step 3: [Dihydrolipoyllysine-residue (2-methylpropanoyl)transferase] S-(3-methylbutanoyl)dihydrolipoyllysine => 3-Methylbutanoyl-CoA + Enzyme N6-(dihydrolipoyl)lysine. 3-Methylbutanoyl-CoA + Enzyme N6-(dihydrolipoyl)lysine <=> CoA + [Dihydrolipoyllysine-residue (2-methylpropanoyl)transferase] S-(3-methylbutanoyl)dihydrolipoyllysine (R04097, EC 2.3.1.168). Catalysed by 2-oxoisovalerate dehydrogenase E2 component (dihydrolipoyl transacylase): Rxyl_2478.
Step 4: Enzyme N6-(dihydrolipoyl)lysine => Enzyme N6-(lipoyl)lysine. Enzyme N6-(dihydrolipoyl)lysine + NAD+ <=> Enzyme N6-(lipoyl)lysine + NADH + H+ (R07618, EC 1.8.1.4). Catalysed by dihydrolipoyl dehydrogenase: Rxyl_2549.
Step 5: From the product of step 3: 3-Methylbutanoyl-CoA => 3-Methylcrotonyl-CoA. 3-Methylbutanoyl-CoA + FAD <=> 3-Methylcrotonyl-CoA + FADH2 (R04095, EC 1.3.8.7). Catalysed by acyl-CoA dehydrogenase: Rxyl_2418, Rxyl_2735.
Step 6: 3-Methylcrotonyl-CoA => 3-Methylglutaconyl-CoA. ATP + 3-Methylcrotonyl-CoA + HCO3- <=> ADP + Orthophosphate + 3-Methylglutaconyl-CoA (R04138, EC 6.4.1.4). Catalysed by 3-methylcrotonyl-CoA carboxylase alpha subunit: Rxyl_1702; 3-methylcrotonyl-CoA carboxylase beta subunit: Rxyl_1703.
Step 7: 3-Methylglutaconyl-CoA <=> (S)-3-Hydroxy-3-methylglutaryl-CoA. Reaction R02085. No gene is listed for this step.
Step 8: (S)-3-Hydroxy-3-methylglutaryl-CoA => Acetoacetate. Reaction R01360. No gene is listed for this step.

Propanoyl-CoA metabolism, propanoyl-CoA => succinyl-CoA (module M00741, partly present):
Step 1: Propanoyl-CoA => (S)-Methylmalonyl-CoA. ATP + Propanoyl-CoA + HCO3- <=> ADP + Orthophosphate + (S)-Methylmalonyl-CoA (R01859, EC 6.4.1.3). Catalysed by acetyl-CoA/propionyl-CoA/long-chain acyl-CoA carboxylase, biotin carboxylase, biotin carboxyl carrier protein: Rxyl_2464.
Step 2: (S)-Methylmalonyl-CoA <=> (R)-Methylmalonyl-CoA. (R)-Methylmalonyl-CoA <=> (S)-Methylmalonyl-CoA (R02765, EC 5.1.99.1). Catalysed by methylmalonyl-CoA/ethylmalonyl-CoA epimerase: Rxyl_1282, Rxyl_1869.
Step 3: (R)-Methylmalonyl-CoA <=> Succinyl-CoA (R00833, EC 5.4.99.2). Catalysed by methylmalonyl-CoA mutase, N-terminal domain: Rxyl_1283, Rxyl_2481; methylmalonyl-CoA mutase, C-terminal domain: Rxyl_2369.

Further reactions:
  L-Leucine <=> 4-Methyl-2-oxopentanoate. L-Leucine + H2O + NAD+ <=> 4-Methyl-2-oxopentanoate + Ammonia + NADH + H+ (R01088, EC 1.4.1.9). Catalysed by leucine dehydrogenase: Rxyl_2467.
  3-Methyl-2-oxobutanoic acid + Thiamin diphosphate => 2-Methyl-1-hydroxypropyl-ThPP. 3-Methyl-2-oxobutanoic acid + Thiamin diphosphate <=> 2-Methyl-1-hydroxypropyl-ThPP + CO2 (R07599, EC 1.2.4.4). Catalysed by 2-oxoisovalerate dehydrogenase E1 component subunit alpha: Rxyl_2480; 2-oxoisovalerate dehydrogenase E1 component subunit beta: Rxyl_2479.
  2-Methyl-1-hydroxypropyl-ThPP + Enzyme N6-(lipoyl)lysine <=> [Dihydrolipoyllysine-residue (2-methylpropanoyl)transferase] S-(2-methylpropanoyl)dihydrolipoyllysine + Thiamin diphosphate (R07600, EC 1.2.4.4). Catalysed by 2-oxoisovalerate dehydrogenase E1 component subunit alpha: Rxyl_2480; 2-oxoisovalerate dehydrogenase E1 component subunit beta: Rxyl_2479.
  (S)-3-Methyl-2-oxopentanoic acid + Thiamin diphosphate => 2-Methyl-1-hydroxybutyl-ThPP. (S)-3-Methyl-2-oxopentanoic acid + Thiamin diphosphate <=> 2-Methyl-1-hydroxybutyl-ThPP + CO2 (R07603, EC 1.2.4.4). Catalysed by 2-oxoisovalerate dehydrogenase E1 component subunit alpha: Rxyl_2480; 2-oxoisovalerate dehydrogenase E1 component subunit beta: Rxyl_2479.
  Enzyme N6-(lipoyl)lysine + 2-Methyl-1-hydroxybutyl-ThPP => [Dihydrolipoyllysine-residue (2-methylpropanoyl)transferase] S-(2-methylbutanoyl)dihydrolipoyllysine + Thiamin diphosphate. 2-Methyl-1-hydroxybutyl-ThPP + Enzyme N6-(lipoyl)lysine <=> [Dihydrolipoyllysine-residue (2-methylpropanoyl)transferase] S-(2-methylbutanoyl)dihydrolipoyllysine + Thiamin diphosphate (R07604, EC 1.2.4.4). Catalysed by 2-oxoisovalerate dehydrogenase E1 component subunit alpha: Rxyl_2480; 2-oxoisovalerate dehydrogenase E1 component subunit beta: Rxyl_2479.
  [Dihydrolipoyllysine-residue (2-methylpropanoyl)transferase] S-(2-methylbutanoyl)dihydrolipoyllysine => (S)-2-Methylbutanoyl-CoA + Enzyme N6-(dihydrolipoyl)lysine. (S)-2-Methylbutanoyl-CoA + Enzyme N6-(dihydrolipoyl)lysine <=> CoA + [Dihydrolipoyllysine-residue (2-methylpropanoyl)transferase] S-(2-methylbutanoyl)dihydrolipoyllysine (R03174, EC 2.3.1.168). Catalysed by 2-oxoisovalerate dehydrogenase E2 component (dihydrolipoyl transacylase): Rxyl_2478.
  (S)-2-Methylbutanoyl-CoA => 2-Methylbut-2-enoyl-CoA. (S)-2-Methylbutanoyl-CoA + Acceptor <=> 2-Methylbut-2-enoyl-CoA + Reduced acceptor (R03172, EC 1.3.8.5, 1.3.8.7). Catalysed by acyl-CoA dehydrogenase: Rxyl_2418, Rxyl_2735; short-chain 2-methylacyl-CoA dehydrogenase: Rxyl_1707.
  2-Methylbut-2-enoyl-CoA => (2S,3S)-3-Hydroxy-2-methylbutanoyl-CoA. (2S,3S)-3-Hydroxy-2-methylbutanoyl-CoA <=> 2-Methylbut-2-enoyl-CoA + H2O (R04204, EC 4.2.1.17). Catalysed by 3-hydroxyacyl-CoA dehydrogenase / enoyl-CoA hydratase / 3-hydroxybutyryl-CoA epimerase: Rxyl_2453.
  (2S,3S)-3-Hydroxy-2-methylbutanoyl-CoA <=> 2-Methylacetoacetyl-CoA. (2S,3S)-3-Hydroxy-2-methylbutanoyl-CoA + NAD+ <=> 2-Methylacetoacetyl-CoA + NADH + H+ (R04203, EC 1.1.1.35). Catalysed by 3-hydroxyacyl-CoA dehydrogenase / enoyl-CoA hydratase / 3-hydroxybutyryl-CoA epimerase: Rxyl_2453.
  2-Methylacetoacetyl-CoA => Propanoyl-CoA + Acetyl-CoA. Propanoyl-CoA + Acetyl-CoA <=> CoA + 2-Methylacetoacetyl-CoA (R00927, EC 2.3.1.16). Catalysed by acetyl-CoA acyltransferase: Rxyl_2056, Rxyl_2360, Rxyl_2454.
  Acetyl-CoA <=> Acetoacetyl-CoA. 2 Acetyl-CoA <=> CoA + Acetoacetyl-CoA (R00238, EC 2.3.1.16, 2.3.1.9). Catalysed by acetyl-CoA C-acetyltransferase: Rxyl_2389, Rxyl_2530; acetyl-CoA acyltransferase: Rxyl_2056, Rxyl_2360, Rxyl_2454.
  [Dihydrolipoyllysine-residue (2-methylpropanoyl)transferase] S-(2-methylpropanoyl)dihydrolipoyllysine => 2-Methylpropanoyl-CoA + Enzyme N6-(dihydrolipoyl)lysine. 2-Methylpropanoyl-CoA + Enzyme N6-(dihydrolipoyl)lysine <=> CoA + [Dihydrolipoyllysine-residue (2-methylpropanoyl)transferase] S-(2-methylpropanoyl)dihydrolipoyllysine (R02662, EC 2.3.1.168). Catalysed by 2-oxoisovalerate dehydrogenase E2 component (dihydrolipoyl transacylase): Rxyl_2478.
  2-Methylpropanoyl-CoA => 2-Methylprop-2-enoyl-CoA. 2-Methylpropanoyl-CoA + Acceptor <=> 2-Methylprop-2-enoyl-CoA + Reduced acceptor (R02661, EC 1.3.8.5, 1.3.8.7). Catalysed by acyl-CoA dehydrogenase: Rxyl_2418, Rxyl_2735; short-chain 2-methylacyl-CoA dehydrogenase: Rxyl_1707.
  2-Methylprop-2-enoyl-CoA => (S)-3-Hydroxyisobutyryl-CoA. 2-Methylprop-2-enoyl-CoA + H2O <=> (S)-3-Hydroxyisobutyryl-CoA (R04224, EC 4.2.1.17). Catalysed by 3-hydroxyacyl-CoA dehydrogenase / enoyl-CoA hydratase / 3-hydroxybutyryl-CoA epimerase: Rxyl_2453.
  (S)-3-Hydroxyisobutyrate <=> (S)-Methylmalonate semialdehyde. (S)-3-Hydroxyisobutyrate + NAD+ <=> (S)-Methylmalonate semialdehyde + NADH + H+ (R05066, EC 1.1.1.31). Catalysed by 3-hydroxyisobutyrate dehydrogenase: Rxyl_0425.
  (S)-Methylmalonate semialdehyde => Methylmalonate. (S)-Methylmalonate semialdehyde + NAD+ + H2O <=> Methylmalonate + NADH + H+ (R03869, EC 1.2.1.3). Catalysed by aldehyde dehydrogenase (NAD+): Rxyl_2380.
  3-Methylcrotonyl-CoA <=> 3-Hydroxyisovaleryl-CoA. 3-Hydroxyisovaleryl-CoA <=> 3-Methylcrotonyl-CoA + H2O (R04137, EC 4.2.1.17). Catalysed by 3-hydroxyacyl-CoA dehydrogenase / enoyl-CoA hydratase / 3-hydroxybutyryl-CoA epimerase: Rxyl_2453.
  Acetoacetate => Acetoacetyl-CoA. ATP + Acetoacetate + CoA <=> AMP + Diphosphate + Acetoacetyl-CoA (R01357, EC 6.2.1.16). Catalysed by acetoacetyl-CoA synthetase: Rxyl_1569, Rxyl_2342.
  L-Valine <=> 3-Methyl-2-oxobutanoic acid. L-Valine + 2-Oxoglutarate <=> 3-Methyl-2-oxobutanoic acid + L-Glutamate (R01214, EC 2.6.1.42). Catalysed by branched-chain amino acid aminotransferase: Rxyl_0760, Rxyl_3128.
  L-Valine <=> 3-Methyl-2-oxobutanoic acid. L-Valine + H2O + NAD+ <=> 3-Methyl-2-oxobutanoic acid + Ammonia + NADH + H+ (R01434, EC 1.4.1.9). Catalysed by leucine dehydrogenase: Rxyl_2467.
  2-Methyl-3-oxopropanoate => Propanoyl-CoA. 2-Methyl-3-oxopropanoate + CoA + NAD+ <=> Propanoyl-CoA + CO2 + NADH + H+ (R00922, EC 1.2.1.27). Catalysed by malonate-semialdehyde dehydrogenase (acetylating) / methylmalonate-semialdehyde dehydrogenase: Rxyl_1716.
  L-Isoleucine <=> (S)-3-Methyl-2-oxopentanoic acid. L-Isoleucine + 2-Oxoglutarate <=> (S)-3-Methyl-2-oxopentanoic acid + L-Glutamate (R02199, EC 2.6.1.42). Catalysed by branched-chain amino acid aminotransferase: Rxyl_0760, Rxyl_3128.
  L-3-Aminoisobutanoate <=> (S)-Methylmalonate semialdehyde. L-3-Aminoisobutanoate + 2-Oxoglutarate <=> (S)-Methylmalonate semialdehyde + L-Glutamate (R04188, EC 2.6.1.22). Catalysed by 4-aminobutyrate aminotransferase / (S)-3-amino-2-methylpropionate transaminase / 5-aminovalerate transaminase: Rxyl_2903.

Other genes on the map:
  Rxyl_2278: acyl-CoA dehydrogenase-like protein
